Organism: Dioscorea rotundata

Inferred computationally, by protein orthology, from the curated rice pathway; names of forms and residue numbers follow that pathway's proteins.

Steps (the source gives no order):

Reaction 1: Formation of active Phospho-CDKA:CycD complex
Inputs: CDKA:CycD + ATP
Outputs: Phospho-CDKA:CycD + ADP
Compartment: nucleoplasm
Catalyst: CAK:CycH-1, cyclin-dependent protein serine/threonine kinase activity (EC 2.7.11.22)
Where:
  CDKA:CycD = complex of Ghost homologue of CDKA, CycD
  CycD = any of LOC120283873, LOC120262958
  Phospho-CDKA:CycD = complex of CycD, Ghost homologue of Phospho-CDKA
  CAK:CycH-1 = complex of Ghost homologue of CAK, DRNTG_03882

Reaction 2: Inactivation of CDKA:CycD complex by binding of CDK inhibitors
Inputs: Homologues of KRP4 + CDKA:CycD
Outputs: CDKA:CycD:KRP
Compartment: nucleoplasm
Where:
  Homologues of KRP4 = any of LOC120259767, LOC120252753
  CDKA:CycD:KRP = complex of Homologues of KRP4, CDKA:CycD

Participating genes (5): DRNTG_03882, LOC120252753, LOC120259767, LOC120262958, LOC120283873

Pathway: G1 phase
Plant Reactome R-DRO-9640760

Parent pathway: Mitosis